Organism: Breoghania corrubedonensis. Proteins placed by automatic annotation (unreviewed entries).

Sub-pathway: iminoaspartate from L-aspartate (oxidase route)
Step 1 of 1: L-aspartate oxidase (EC 1.4.3.16). Genes: C8N35_101240 (A0A2T5VEN2)
  L-aspartate + O2 = iminosuccinate + H2O2 [RHEA:25876]

Sub-pathway: nicotinate D-ribonucleotide from nicotinate
Step 1 of 1: nicotinate phosphoribosyltransferase (EC 6.3.4.21). Genes: C8N35_106194 (A0A2T5V7S8)
  5-phospho-alpha-D-ribose 1-diphosphate + nicotinate + ATP + H2O = nicotinate beta-D-ribonucleotide + ADP + phosphate + diphosphate [RHEA:36163]

Sub-pathway: quinolinate from iminoaspartate
Step 1 of 1: quinolinate synthase (EC 2.5.1.72). Genes: nadA (C8N35_101239, A0A2T5VEL8)
  iminosuccinate + dihydroxyacetone phosphate = quinolinate + phosphate + 2 H2O + H(+) [RHEA:25888]

Sub-pathway: nicotinate D-ribonucleotide from quinolinate
Step 1 of 1: nicotinate-nucleotide diphosphorylase (carboxylating) (EC 2.4.2.19). Genes: C8N35_101241 (A0A2T5VEL9)
  nicotinate beta-D-ribonucleotide + CO2 + diphosphate = quinolinate + 5-phospho-alpha-D-ribose 1-diphosphate + 2 H(+) [RHEA:12733]

Sub-pathway: deamido-NAD(+) from nicotinate D-ribonucleotide
Step 1 of 1: nicotinate-nucleotide adenylyltransferase (EC 2.7.7.18). Genes: nadD (C8N35_101928, A0A2T5VGL1)
  nicotinate beta-D-ribonucleotide + ATP + H(+) = deamido-NAD(+) + diphosphate [RHEA:22860]

Sub-pathway: NAD(+) from deamido-NAD(+) (L-Gln route)
Step 1 of 1: NAD(+) synthase (glutamine-hydrolyzing) (EC 6.3.5.1). Genes: nadE (C8N35_103105, A0A2T5VAZ4)
  deamido-NAD(+) + L-glutamine + ATP + H2O = L-glutamate + AMP + diphosphate + NAD(+) + H(+) [RHEA:24384]

Pathway: NAD(+) biosynthesis (cofactor biosynthesis) in Breoghania corrubedonensis.
